Glutamine biosynthesis in Raoultibacter timonensis CE91-St30

Genome GCF_022845715.1 (Actinomycetota); 6 of 6 orthologous groups present.

- GdhA, Glutamate dehydrogenase (COG0334; EC 1.4.1.2;EC 1.4.1.4): MWL89_RS07965 (WP_244412550.1, 443 aa)
  L-glutamate + NAD(+) + H2O = 2-oxoglutarate + NH4(+) + NADH + H(+); L-glutamate + NADP(+) + H2O = 2-oxoglutarate + NH4(+) + NADPH + H(+)
- GlnA, Glutamine synthetase (COG0174; EC 6.3.1.2): MWL89_RS06645 (WP_102378438.1, 447 aa)
  L-glutamate + NH4(+) + ATP = L-glutamine + ADP + phosphate + H(+)
- GltB1, Glutamate synthase domain 1 (COG0067; EC 1.4.1.13): MWL89_RS12540 (WP_244386385.1, 399 aa)
  2 L-glutamate + NADP(+) = L-glutamine + 2-oxoglutarate + NADPH + H(+)
- GltB2, Glutamate synthase domain 2 (COG0069; EC 1.4.1.13): MWL89_RS12535 (WP_244386383.1, 501 aa)
  2 L-glutamate + NADP(+) = L-glutamine + 2-oxoglutarate + NADPH + H(+)
- GltB3, Glutamate synthase domain 3 (COG0070; EC 1.4.1.13): MWL89_RS12530 (WP_244386381.1, 256 aa)
  2 L-glutamate + NADP(+) = L-glutamine + 2-oxoglutarate + NADPH + H(+)
- GltD, NADPH-dependent glutamate synthase small chain (COG0493; EC 1.4.1.13): MWL89_RS03155 (WP_244411720.1, 747 aa), MWL89_RS03320 (WP_102379020.1, 483 aa), MWL89_RS11840 (WP_244386210.1, 612 aa), MWL89_RS15395 (WP_244387225.1, 749 aa)
  2 L-glutamate + NADP(+) = L-glutamine + 2-oxoglutarate + NADPH + H(+)
